Dimethylallyl diphosphate biosynthesis in Bacillus infantis NRRL B-14911

Class: Isoprenoid biosynthesis. Proteins placed by automatic annotation (unreviewed entries).

Sub-pathway: dimethylallyl diphosphate from (2E)-4-hydroxy-3-methylbutenyl diphosphate
Step 1 of 1: 4-hydroxy-3-methylbut-2-enyl diphosphate reductase (EC 1.17.7.4). Genes: ispH (N288_18315, U5LDK1)
  isopentenyl diphosphate + 2 oxidized [2Fe-2S]-[ferredoxin] + H2O = (2E)-4-hydroxy-3-methylbut-2-enyl diphosphate + 2 reduced [2Fe-2S]-[ferredoxin] + 2 H(+) [RHEA:24488]
  dimethylallyl diphosphate + 2 oxidized [2Fe-2S]-[ferredoxin] + H2O = (2E)-4-hydroxy-3-methylbut-2-enyl diphosphate + 2 reduced [2Fe-2S]-[ferredoxin] + 2 H(+) [RHEA:24825]
